Heparin biosynthesis in Chroicocephalus maculipennis

Class: Glycan metabolism. Proteins placed by automatic annotation (unreviewed entries).

Member: heparosan-N-sulfate-glucuronate 5-epimerase (EC 5.1.3.17). Genes: Glce (CHRMAC_R03919, A0A7K5NKL9)
  [heparosan-N-sulfate](n) = [heparan-N-sulfate](n) [RHEA:20197]
Member: [heparan sulfate]-glucosamine N-sulfotransferase (EC 2.8.2.8). Genes: Ndst1 (CHRMAC_R07390, A0A7K5NHX0)
  alpha-D-glucosaminyl-[heparan sulfate](n) + 3'-phosphoadenylyl sulfate = N-sulfo-alpha-D-glucosaminyl-[heparan sulfate](n) + adenosine 3',5'-bisphosphate + 2 H(+) [RHEA:21980]
Other members. Genes: Ndst4 (CHRMAC_R08022, A0A7K5N7Q9), Ndst2 (CHRMAC_R13731, A0A7K5NSQ9)
